Tetrahydrofolate interconversion in Micromonospora coriariae

Class: One-carbon metabolism. Proteins placed by automatic annotation (unreviewed entries).

Member: glycine hydroxymethyltransferase (EC 2.1.2.1). Genes: glyA (GA0070607_3625, A0A1C4WGW9), glyA (GA0070607_5590, A0A1C4XQ21)
  (6R)-5,10-methylene-5,6,7,8-tetrahydrofolate + glycine + H2O = (6S)-5,6,7,8-tetrahydrofolate + L-serine [RHEA:15481]
Member: methylenetetrahydrofolate reductase (NADH) (EC 1.5.1.54); methylenetetrahydrofolate reductase [NAD(P)H] (EC 1.5.1.20). Genes: GA0070607_4245 (A0A1C4WWR8)
  (6S)-5-methyl-5,6,7,8-tetrahydrofolate + NAD(+) = (6R)-5,10-methylene-5,6,7,8-tetrahydrofolate + NADH + H(+) [RHEA:19821]
Member: methylenetetrahydrofolate dehydrogenase (NADP(+)) (EC 1.5.1.5); methenyltetrahydrofolate cyclohydrolase (EC 3.5.4.9). Genes: folD (GA0070607_3407, A0A1C4WBL2)
  (6R)-5,10-methylene-5,6,7,8-tetrahydrofolate + NADP(+) = (6R)-5,10-methenyltetrahydrofolate + NADPH [RHEA:22812]
  (6R)-5,10-methenyltetrahydrofolate + H2O = (6R)-10-formyltetrahydrofolate + H(+) [RHEA:23700]
Member: methenyltetrahydrofolate cyclohydrolase (EC 3.5.4.9); methylenetetrahydrofolate dehydrogenase (NADP(+)) (EC 1.5.1.5). Genes: folD (GA0070607_0857, A0A1C4UM70)
  (6R)-5,10-methenyltetrahydrofolate + H2O = (6R)-10-formyltetrahydrofolate + H(+) [RHEA:23700]
  (6R)-5,10-methylene-5,6,7,8-tetrahydrofolate + NADP(+) = (6R)-5,10-methenyltetrahydrofolate + NADPH [RHEA:22812]
